1-deoxy-D-xylulose 5-phosphate biosynthesis in Sphingorhabdus contaminans

Class: Metabolic intermediate biosynthesis. Proteins placed by automatic annotation (unreviewed entries).

Sub-pathway: 1-deoxy-D-xylulose 5-phosphate from D-glyceraldehyde 3-phosphate and pyruvate
Step 1 of 1: 1-deoxy-D-xylulose-5-phosphate synthase (EC 2.2.1.7). Genes: dxs (FOM92_13330, A0A553WBP5)
  D-glyceraldehyde 3-phosphate + pyruvate + H(+) = 1-deoxy-D-xylulose 5-phosphate + CO2 [RHEA:12605]
